Organism: Roseivivax halotolerans. Proteins placed by automatic annotation (unreviewed entries).

Member: tRNA-guanosine(34) preQ1 transglycosylase (EC 2.4.2.29). Genes: tgt (SAMN05421853_110115, A0A1I5ZKR9)
  7-aminomethyl-7-carbaguanine + guanosine(34) in tRNA = 7-aminomethyl-7-carbaguanosine(34) in tRNA + guanine [RHEA:24104]
Member: S-adenosylmethionine:tRNA ribosyltransferase-isomerase (EC 2.4.99.17). Genes: queA (SAMN05421853_10352, A0A1I5X025)
  7-aminomethyl-7-carbaguanosine(34) in tRNA + S-adenosyl-L-methionine = epoxyqueuosine(34) in tRNA + adenine + L-methionine + 2 H(+) [RHEA:32155]
Member: epoxyqueuosine reductase (EC 1.17.99.6). Genes: queG (SAMN05421853_101142, A0A1I5US75)
  epoxyqueuosine(34) in tRNA + AH2 = queuosine(34) in tRNA + A + H2O [RHEA:32159]

Pathway: tRNA-queuosine biosynthesis (trna modification) in Roseivivax halotolerans.
